L-glutamate biosynthesis via GLT pathway in Danaus chrysippus

Class: Amino-acid biosynthesis. Proteins placed by automatic annotation (unreviewed entries).

Sub-pathway: L-glutamate from 2-oxoglutarate and L-glutamine (NAD(+) route)
Step 1 of 1: glutamate synthase (NADH) (EC 1.4.1.14). Genes: DCHRY22_LOCUS2342 (A0A8J2QKQ0)
  2 L-glutamate + NAD(+) = L-glutamine + 2-oxoglutarate + NADH + H(+) [RHEA:13753]
